Novobiocin biosynthesis in Thiomonas sp. (strain 3As)
Subsystem of Path2Models BMID000000142146, a genome-scale metabolic model of Thiomonas sp. (strain 3As). It holds 2 reactions and 3 genes.
The model assigns no subsystems; reactions are grouped by the KEGG pathway of their KEGG reaction, so a group may be only a fragment of its pathway. Arrows are two-way because the pipeline did not curate directions.

1. L-tyrosine:2-oxoglutarate aminotransferase, EC 2.6.1.1, 2.6.1.5, 2.6.1.57, 2.6.1.9
   2-oxoglutarate + L-tyrosine zwitterion ⇌ 3-(4-hydroxyphenyl)pyruvate + L-glutamate  (intracellular)
   Genes: hisC or hisC or THI_RS10475

2. Prephenate:NAD+ oxidoreductase(decarboxylating), EC 1.3.1.12, 1.3.1.43, 1.3.1.52
   prephenate + NAD(+) ⇌ NADH(2-) + CO(2) + 3-(4-hydroxyphenyl)pyruvate  (intracellular)
   Genes: THI_RS10580